Pathway: Degradation of flavonoids - Roseinatronobacter bogoriensis subsp. barguzinensis
KEGG pathway rbg00946
Organism: Roseinatronobacter bogoriensis subsp. barguzinensis (Prokaryotes > Bacteria > Alphaproteobacteria > Roseinatronobacter)
The steps and any description are KEGG's general ones. This genome's genes are matched to them by orthology.
Class: Metabolism > Biosynthesis of other secondary metabolites

[Reactions]
  Daidzin => Daidzein. Daidzin + H2O <=> Daidzein + beta-D-Glucose (R13051, EC 3.2.1.21). Catalysed by beta-glucosidase: BG454_17210.
  Genistin => Genistein. Genistin + H2O <=> Genistein + beta-D-Glucose (R13052, EC 3.2.1.21). Catalysed by beta-glucosidase: BG454_17210.
  Isoquercitrin => Quercetin. Isoquercitrin + H2O <=> Quercetin + beta-D-Glucose (R13065, EC 3.2.1.21). Catalysed by beta-glucosidase: BG454_17210.
  Naringenin 7-O-beta-D-glucoside => Naringenin. Naringenin 7-O-beta-D-glucoside + H2O <=> Naringenin + beta-D-Glucose (R13081, EC 3.2.1.21). Catalysed by beta-glucosidase: BG454_17210.
